Purine nucleoside salvage in Mangrovimonas yunxiaonensis

Class: Purine metabolism. Proteins placed by automatic annotation (unreviewed entries).

Other members. Genes: IA57_07245 (A0A084TLN0)
